Organism: Vibrio marinisediminis. Proteins placed by automatic annotation (unreviewed entries).

Member: glucose-1-phosphate adenylyltransferase (EC 2.7.7.27). Genes: glgC (H2O73_08880, A0A7W2FQM9), glgC (H2O73_16560, A0A7W2FTJ3)
  alpha-D-glucose 1-phosphate + ATP + H(+) = ADP-alpha-D-glucose + diphosphate [RHEA:12120]
Member: starch synthase (EC 2.4.1.21). Genes: glgA (H2O73_08885, A0A7W2ITE4)
  [(1->4)-alpha-D-glucosyl](n) + ADP-alpha-D-glucose = [(1->4)-alpha-D-glucosyl](n+1) + ADP + H(+) [RHEA:18189]
Other members. Genes: glgB (H2O73_03115, A0A7W2FNF6)

Pathway: glycogen biosynthesis (glycan biosynthesis) in Vibrio marinisediminis.
